RNA processing > organelle machinery > RNA modification > C-to-U RNA editing > PPR-type RNA editing factor activities > RNA editing factor (MEF13)
Aegilops tauschii, MapMan bin assignment (PLAZA 5.0)

Identifier: 16.11.3.3.4.11
Parent bin: RNA processing > organelle machinery > RNA modification > C-to-U RNA editing > PPR-type RNA editing factor activities

Genes assigned to this bin (2):
- AET1Gv20520400
- AET5Gv20689100
